Organism: Pseudobdellovibrio exovorus JSS. Proteins placed by automatic annotation (unreviewed entries).

Sub-pathway: L-kynurenine from L-tryptophan
Step 1 of 2: tryptophan 2,3-dioxygenase (EC 1.13.11.11). Genes: kynA (A11Q_1034, M4V9W4)
  L-tryptophan + O2 = N-formyl-L-kynurenine [RHEA:24536]

Pathway: L-tryptophan degradation via kynurenine pathway (amino-acid degradation) in Pseudobdellovibrio exovorus JSS.
